Pathway: Chloroalkane and chloroalkene degradation - Nisaea acidiphila
KEGG pathway naci00625
Organism: Nisaea acidiphila (Prokaryotes > Bacteria > Alphaproteobacteria > Nisaea)
Projected from a reference pathway through KEGG orthologs, so not all of it need apply to this organism.
Class: Metabolism > Xenobiotics biodegradation and metabolism

[Reactions]
Chloroacetaldehyde => Chloroacetic acid. Chloroacetaldehyde + NAD+ + H2O <=> Chloroacetic acid + NADH + H+ (R05286, EC 1.2.1.3). Catalysed by aldehyde dehydrogenase (NAD+): NUH88_01635, NUH88_13885, NUH88_21390.
Chloroacetic acid => Glycolate. Chloroacetic acid + H2O <=> Glycolate + Hydrochloric acid (R05287, EC 3.8.1.2, 3.8.1.3). Catalysed by 2-haloacid dehalogenase: NUH88_00125, NUH88_01765, NUH88_03195, NUH88_04975; haloacetate dehalogenase: NUH88_00195, NUH88_02985.
trans-3-Chloro-2-propene-1-ol => trans-3-Chloroallyl aldehyde. trans-3-Chloro-2-propene-1-ol + NAD+ <=> trans-3-Chloroallyl aldehyde + NADH + H+ (R05233, EC 1.1.1.1). Catalysed by alcohol dehydrogenase: NUH88_18420; S-(hydroxymethyl)glutathione dehydrogenase / alcohol dehydrogenase: NUH88_08765, NUH88_16080; alcohol dehydrogenase, propanol-preferring: NUH88_09915, NUH88_20725.
trans-3-Chloroallyl aldehyde => trans-3-Chloroacrylic acid. trans-3-Chloroallyl aldehyde + H2O <=> trans-3-Chloroacrylic acid + 2 H+ (R05237, EC 1.2.1.3). Catalysed by aldehyde dehydrogenase (NAD+): NUH88_01635, NUH88_13885, NUH88_21390.
cis-3-Chloro-2-propene-1-ol => cis-3-Chloroallyl aldehyde. cis-3-Chloro-2-propene-1-ol + NAD+ <=> cis-3-Chloroallyl aldehyde + NADH + H+ (R05234, EC 1.1.1.1). Catalysed by alcohol dehydrogenase: NUH88_18420; S-(hydroxymethyl)glutathione dehydrogenase / alcohol dehydrogenase: NUH88_08765, NUH88_16080; alcohol dehydrogenase, propanol-preferring: NUH88_09915, NUH88_20725.
cis-3-Chloroallyl aldehyde => cis-3-Chloroacrylic acid. cis-3-Chloroallyl aldehyde + H2O <=> cis-3-Chloroacrylic acid + 2 H+ (R05238, EC 1.2.1.3). Catalysed by aldehyde dehydrogenase (NAD+): NUH88_01635, NUH88_13885, NUH88_21390.
